C5-Branched dibasic acid metabolism - Diaphorobacter ruginosibacter
KEGG pathway drg00660
Organism: Diaphorobacter ruginosibacter (Prokaryotes > Bacteria > Betaproteobacteria > Diaphorobacter)
The steps and any description are KEGG's general ones. This genome's genes are matched to them by orthology.
Only part of this genome's gene assignments is listed here.
Class: Metabolism > Carbohydrate metabolism

## Isoleucine biosynthesis, pyruvate => 2-oxobutanoate (module M00535, partly present)
Step 1: Pyruvate => (R)-2-Methylmalate. Reaction R07399.
Step 2: (R)-2-Methylmalate <=> 2-Methylmaleate. (R)-2-Methylmalate <=> 2-Methylmaleate + H2O (R03896, EC 4.2.1.35). Catalysed by 3-isopropylmalate/(R)-2-methylmalate dehydratase large subunit: leuC (H9K76_17265); 3-isopropylmalate/(R)-2-methylmalate dehydratase small subunit: leuD (H9K76_17275).
Step 3: 2-Methylmaleate <=> D-erythro-3-Methylmalate. 2-Methylmaleate + H2O <=> D-erythro-3-Methylmalate (R03898, EC 4.2.1.35). Catalysed by 3-isopropylmalate/(R)-2-methylmalate dehydratase large subunit: leuC; 3-isopropylmalate/(R)-2-methylmalate dehydratase small subunit: leuD.
Step 4: D-erythro-3-Methylmalate <=> 2-Oxobutanoate. 2-Oxobutanoate + CO2 + NADH + H+ <=> D-erythro-3-Methylmalate + NAD+ (R00994, EC 1.1.1.85). Catalysed by 3-isopropylmalate dehydrogenase: leuB (H9K76_17280).

## Further reactions
Pyruvate => Parapyruvate. Parapyruvate <=> 2 Pyruvate (R00008, EC 4.1.3.17). Catalysed by 4-hydroxy-4-methyl-2-oxoglutarate aldolase: H9K76_14355, ligK (H9K76_16945).
Pyruvate => (S)-2-Acetolactate. (S)-2-Acetolactate + CO2 <=> 2 Pyruvate (R00226, EC 2.2.1.6). Catalysed by acetolactate synthase I/II/III large subunit: H9K76_15520; acetolactate synthase I/III small subunit: ilvN (H9K76_08970).
Itaconate <=> Itaconyl-CoA. ATP + Itaconate + CoA <=> ADP + Orthophosphate + Itaconyl-CoA (R02404, EC 6.2.1.5). Catalysed by succinyl-CoA synthetase alpha subunit: sucD (H9K76_21495); succinyl-CoA synthetase beta subunit: sucC (H9K76_21490).
Itaconyl-CoA <=> Itaconate. Succinyl-CoA + Itaconate <=> Succinate + Itaconyl-CoA (R02407, EC 2.8.3.-). Catalysed by itaconate CoA-transferase: H9K76_23190.
(S)-2-Methylmalate <=> (3S)-Citramalyl-CoA. Succinyl-CoA + (S)-2-Methylmalate <=> Succinate + (3S)-Citramalyl-CoA (R03154, EC 2.8.3.22). Catalysed by itaconate CoA-transferase: H9K76_23190.
